One subsystem of AGORA2 Lactococcus garvieae TB25, a genome-scale metabolic model of Lactococcus garvieae TB25, version 2.01: 21 reactions and 21 genes.
Reactions are grouped by the subsystem they have in other AGORA2 strains.

1. 4-Guanidinobutanoate amidinohydrolase
   4-Guanidinobutanoate + Water <=> 4-Aminobutanoate + Urea  (cytoplasm)
   Genes: KS7_RS0100655

2. 5-deoxyadenosine nuclosidase
   5-Deoxyadenosine + Water => 5-deoxyribose + Adenine  (cytoplasm)

3. Arginine deiminase, EC 3.5.3.6
   L-arginine + Water => L-citrulline + Ammonium  (cytoplasm)
   Genes: KS7_RS0109780 or arcA or arcA or KS7_RS0109780

4. Carbamate kinase, EC 2.7.2.2
   ATP + Carbon dioxide + Ammonium <=> ADP + Carbamoyl phosphate + 2 proton  (cytoplasm)
   Genes: WP_019292689.1 or KS7_RS0109765

5. N-acetylornithine carbamoyltransferase, EC 2.1.3.9
   N(2)-acetyl-L-ornithine + Carbamoyl phosphate => N-Acetyl-L-citrulline + hydrogenphosphate  (cytoplasm)
   Genes: WP_019293195.1 or KS7_RS0102725

6. L-Erythro-4-Hydroxyglutamate:2-Oxoglutarate Aminotransferase, EC 2.6.1.1
   2-Oxoglutarate + erythro-4-hydroxy-L-glutamate(1-) => 4-hydroxy-2-oxoglutarate(2-) + L-glutamate  (cytoplasm)
   Genes: WP_019335619.1 or KS7_RS0104470 or KS7_RS0109755

7. 2-dehydro-3-deoxy-phosphogluconate aldolase, EC 4.1.2.14
   4-hydroxy-2-oxoglutarate(2-) <=> glyoxylate + Pyruvate  (cytoplasm)
   Genes: (KS7_RS0102570 and KS7_RS0102570) or KS7_RS0102570

8. glutamate 5-kinase, EC 2.7.2.11
   ATP + L-glutamate => ADP + L-Glutamate 5-phosphate  (cytoplasm)
   Genes: 1091040.5.752.peg

9. Glutamate-5-semialdehyde dehydrogenase, reversible, EC 1.2.1.41
   L-Glutamate 5-phosphate + proton + Nicotinamide adenine dinucleotide phosphate - reduced <=> L-Glutamate 5-semialdehyde + Nicotinamide adenine dinucleotide phosphate + hydrogenphosphate  (cytoplasm)
   Genes: 1091040.5.751.peg

10. ornithine transacetylase, EC 2.3.1.35
   N(2)-acetyl-L-ornithine + L-glutamate <=> N-acetyl-L-glutamate(2-) + Ornithine  (cytoplasm)
   Genes: 1091040.5.782_17.peg

11. ornithine transaminase, EC 2.6.1.13
   2-Oxoglutarate + Ornithine => L-Glutamate 5-semialdehyde + L-glutamate  (cytoplasm)

12. gamma-glutamyl-gamma aminobutyric acid dehydrogenase, EC 1.2.1.-
   gamma-glutamyl-gamma-butyraldehyde + Water + Nicotinamide adenine dinucleotide phosphate <=> gamma-glutamyl-gamma aminobutyric acid + 2 proton + Nicotinamide adenine dinucleotide phosphate - reduced  (cytoplasm)
   Genes: KS7_RS0106660 or WP_017370978.1

13. Gamma-glutamyl-gamma aminobutyric acid dehydrogenase, NAD, EC 1.2.1.-
   gamma-glutamyl-gamma-butyraldehyde + Water + Nicotinamide adenine dinucleotide <=> gamma-glutamyl-gamma aminobutyric acid + 2 proton + Nicotinamide adenine dinucleotide - reduced  (cytoplasm)
   Genes: WP_017370978.1 or KS7_RS0106660

14. methylthioadenosine nucleosidase, EC 3.2.2.16
   5-Methylthioadenosine + Water => 5-Methylthio-D-ribose + Adenine  (cytoplasm)
   Genes: KS7_RS0101540 and KS7_RS0101540

15. L-ProlineNADP+ 5-oxidoreductase, EC 1.5.1.2
   Nicotinamide adenine dinucleotide phosphate + L-proline <=> 1-Pyrroline-5-carboxylate + 2 proton + Nicotinamide adenine dinucleotide phosphate - reduced  (cytoplasm)
   Genes: WP_017370559.1 or KS7_RS0101560

16. L-ProlineNAD+ 5-Oxidoreductase, EC 1.5.1.2, 1.5.99.8
   Nicotinamide adenine dinucleotide + L-proline => 1-Pyrroline-5-carboxylate + 2 proton + Nicotinamide adenine dinucleotide - reduced  (cytoplasm)
   Genes: KS7_RS0101560 or WP_017370559.1

17. Spermidine:putrescine 4-aminobutyltransferase
   Putrescine + Spermidine <=> trimethylenediaminium + Homospermidine  (cytoplasm)
   Genes: WP_019291684.1

18. Putrescine:putrescine 4-aminobutyltransferase (ammonia-forming)
   2 Putrescine <=> Homospermidine + Ammonium  (cytoplasm)
   Genes: WP_019291684.1

19. Succinylarginine dihydrolase, EC 2.6.1.69
   2 Water + 2 proton + N2-Succinyl-L-arginine => Carbon dioxide + 2 Ammonium + N2-Succinyl-L-ornithine  (cytoplasm)
   Genes: KS7_RS0109780 or arcA

20. Spermidine acetyltransferase, EC 2.3.1.57
   Acetyl-CoA + Spermidine => N(1)-acetylspermidinium(2+) + Coenzyme A + proton  (cytoplasm)
   Genes: KS7_RS0100660

21. Spermidine acetyltransferase (N8), EC 2.3.1.57, 2.6.1.29
   Acetyl-CoA + Spermidine => Coenzyme A + proton + N(8)-acetylspermidinium(2+)  (cytoplasm)
   Genes: KS7_RS0100660

Genes: KS7_RS0100655, WP_019293195.1, KS7_RS0102725, KS7_RS0109780, arcA, WP_019292689.1, KS7_RS0109765, KS7_RS0102570, WP_019335619.1, KS7_RS0104470, KS7_RS0109755, 1091040.5.751.peg, KS7_RS0106660, WP_017370978.1, 1091040.5.752.peg, KS7_RS0101540, 1091040.5.782_17.peg, WP_017370559.1, KS7_RS0101560, WP_019291684.1, KS7_RS0100660

Subsystem: Arginine and proline metabolism